Carbon fixation pathways in prokaryotes - Brucella suis 1330
KEGG pathway bms00720
Organism: Brucella suis 1330 (Prokaryotes > Bacteria > Alphaproteobacteria > Brucella)
Genes are placed on KEGG's reference pathway by orthology. The organism may not use every step.
Class: Metabolism > Energy metabolism

Reductive citrate cycle (Arnon-Buchanan cycle) (module M00173, partly present)
Step 1: Acetyl-CoA => Pyruvate. Reaction R01196 or R10866. No gene is listed for this step.
Step 2: Pyruvate => Phosphoenolpyruvate. ATP + Pyruvate + Orthophosphate <=> AMP + Phosphoenolpyruvate + Diphosphate (R00206, EC 2.7.9.1). Catalysed by pyruvate, orthophosphate dikinase: ppdK (BR0500).
Step 3: Phosphoenolpyruvate => Oxaloacetate. Reaction R00345. No gene is listed for this step.
- Alternative to steps 2-3: Pyruvate => Oxaloacetate. ATP + Pyruvate + HCO3- <=> ADP + Orthophosphate + Oxaloacetate (R00344, EC 6.4.1.1). Catalysed by pyruvate carboxylase: pyc (BR1781).
Step 4: Oxaloacetate => (S)-Malate. (S)-Malate + NAD+ <=> Oxaloacetate + NADH + H+ (R00342, EC 1.1.1.37). Catalysed by malate dehydrogenase: mdh (BR1927).
Step 5: (S)-Malate <=> Fumarate. (S)-Malate <=> Fumarate + H2O (R01082, EC 4.2.1.2). Catalysed by fumarate hydratase, class I: fumB (BR0961); fumarate hydratase, class II: fumC (BRA0192).
Step 6: Fumarate <=> Succinate. Quinone + Succinate <=> Hydroquinone + Fumarate (R02164, EC 1.3.5.1). Catalysed by succinate dehydrogenase flavoprotein subunit: sdhA (BR1902); succinate dehydrogenase iron-sulfur subunit: sdhB (BR1901); succinate dehydrogenase cytochrome b subunit: sdhC (BR1904); succinate dehydrogenase membrane anchor subunit: BR1903.
Step 7: Succinate => Succinyl-CoA. ATP + Succinate + CoA <=> ADP + Orthophosphate + Succinyl-CoA (R00405, EC 6.2.1.5). Catalysed by succinyl-CoA synthetase alpha subunit: sucD (BR1925); succinyl-CoA synthetase beta subunit: sucC (BR1926).
Step 8: Succinyl-CoA => 2-Oxoglutarate. Reaction R01197. No gene is listed for this step.
Step 9: 2-Oxoglutarate => Isocitrate. Isocitrate + NADP+ <=> 2-Oxoglutarate + CO2 + NADPH + H+ (R00267, EC 1.1.1.42). Catalysed by isocitrate dehydrogenase: BR1199.
Step 10: Isocitrate => cis-Aconitate. Isocitrate <=> cis-Aconitate + H2O (R01900, EC 4.2.1.3). Catalysed by aconitate hydratase: acnA (BR0093).
Step 11: cis-Aconitate => Citrate. Citrate <=> cis-Aconitate + H2O (R01325, EC 4.2.1.3). Catalysed by aconitate hydratase: acnA.
Step 12: Citrate => (3S)-Citryl-CoA. Reaction R01322. No gene is listed for this step.
Step 13: (3S)-Citryl-CoA => Oxaloacetate + Acetyl-CoA. Reaction R00354. No gene is listed for this step.

Further reactions
- Acetyl-CoA => Malonyl-CoA. ATP + Acetyl-CoA + HCO3- <=> ADP + Orthophosphate + Malonyl-CoA (R00742, EC 6.4.1.2). Catalysed by acetyl-CoA carboxylase, biotin carboxylase subunit: accC (BR0906); acetyl-CoA carboxylase carboxyl transferase subunit alpha: accA (BR2032); acetyl-CoA carboxylase carboxyl transferase subunit beta: accD (BR2107); acetyl-CoA carboxylase biotin carboxyl carrier protein: accB (BR0907).
- (S)-Methylmalonyl-CoA => (R)-Methylmalonyl-CoA. (R)-Methylmalonyl-CoA <=> (S)-Methylmalonyl-CoA (R02765, EC 5.1.99.1). Catalysed by methylmalonyl-CoA/ethylmalonyl-CoA epimerase: BR0818.
- (R)-Methylmalonyl-CoA <=> Succinyl-CoA (R00833, EC 5.4.99.2). Catalysed by methylmalonyl-CoA mutase: bhbA (BR1190).
- 3-Methylfumaryl-CoA => (3S)-Citramalyl-CoA. 3-Methylfumaryl-CoA + H2O <=> (3S)-Citramalyl-CoA (R09282, EC 4.2.1.153). Catalysed by 3-methylfumaryl-CoA hydratase: BRA0167.
- Acetoacetyl-CoA => Acetyl-CoA. 2 Acetyl-CoA <=> CoA + Acetoacetyl-CoA (R00238, EC 2.3.1.9). Catalysed by acetyl-CoA C-acetyltransferase: phbA-1 (BR1772), phbA-2 (BRA0448), BRA0794.
- 10-Formyltetrahydrofolate => 5,10-Methenyltetrahydrofolate. 5,10-Methenyltetrahydrofolate + H2O <=> 10-Formyltetrahydrofolate + H+ (R01655, EC 3.5.4.9). Catalysed by methylenetetrahydrofolate dehydrogenase (NADP+) / methenyltetrahydrofolate cyclohydrolase: folD (BRA0781).
- 5,10-Methenyltetrahydrofolate => 5,10-Methylenetetrahydrofolate. 5,10-Methylenetetrahydrofolate + NADP+ <=> 5,10-Methenyltetrahydrofolate + NADPH (R01220, EC 1.5.1.5). Catalysed by methylenetetrahydrofolate dehydrogenase (NADP+) / methenyltetrahydrofolate cyclohydrolase: folD.
- 5,10-Methylenetetrahydrofolate => 5-Methyltetrahydrofolate. 5-Methyltetrahydrofolate + NAD+ <=> 5,10-Methylenetetrahydrofolate + NADH + H+ (R07168, EC 1.5.1.54). Catalysed by methylenetetrahydrofolate reductase (NADH): metF (BR1450).
- Acetyl phosphate <=> Acetate. ATP + Acetate <=> ADP + Acetyl phosphate (R00315, EC 2.7.2.1). Catalysed by acetate kinase: BRA0386.
- Acetate => Acetyl-CoA. ATP + Acetate + CoA <=> AMP + Diphosphate + Acetyl-CoA (R00235, EC 6.2.1.1). Catalysed by acetyl-CoA synthetase: BR1811, BRA0450.
